# Vesicle trafficking > endocytic trafficking > Retromer-mediated protein recycling > BLOC-1 regulatory complex > component BLOS2

Organism: Panicum hallii
Source: MapMan bin assignment (PLAZA 5.0)

Genes assigned to this bin (1):
- Pahal.1G068301

Identifier: 22.4.2.4.2
Parent bin: Vesicle trafficking > endocytic trafficking > Retromer-mediated protein recycling > BLOC-1 regulatory complex
